Nitrate reduction (assimilation) in Streptomyces carminius

Class: Nitrogen metabolism. Proteins placed by automatic annotation (unreviewed entries).

Member: assimilatory sulfite reductase (ferredoxin) (EC 1.8.7.1). Genes: CUT44_29235 (A0A2M8LQX6)
  hydrogen sulfide + 6 oxidized [2Fe-2S]-[ferredoxin] + 3 H2O = sulfite + 6 reduced [2Fe-2S]-[ferredoxin] + 7 H(+) [RHEA:23132]
